Organism: Afipia birgiae 34632
Category: Metabolite Pathway / Metabolic
Propagated by homology from SMP0002096

Summary
The most common pathway for methylglyoxal detoxification is the glyoxalase system, which is composed of two enzymes that together convert methylglyoxal to (R)-lactate in the presence of glutathione. However, in E. coli, a single enzyme, glyoxalase III, catalyzes this conversion in a single step without involvement of glutathione. Activity of glyoxalase III increases at the transition to stationary phase and expression is dependent on RpoS, suggesting that this pathway may be important during stationary phase. (EcoCyc)

Compounds and other labels in the diagram
Acetyl-CoA; an ubiquinol ; D-Lactic acid; Hydrogen Ion; L-Threonine; Pyruvaldehyde; Pyruvate; Pyruvic acid; ubiquinone; Water

Pathway: Methylglyoxal Degradation II (SMP0532067)